A KEGG organism pathway
Organism: Sphingomonas rhizophila (Prokaryotes > Bacteria > Alphaproteobacteria > Sphingomonas)
The steps and any description are KEGG's general ones. This genome's genes are matched to them by orthology.

## Interactions and regulation (reference wiring, genes placed by orthology)
* Key: -> activation, -| inhibition, => induced expression, =| repressed expression, --- binding, -+- dissociation, ..> indirect effect, -/- lost interaction, ... state change.
* H9L12_05350 [cheA] -> H9L12_05340 [cheY] (phosphorylation)
* H9L12_05330 [cheR] -> H9L12_04595 [mcp] (methylation, inhibition)
* H9L12_04595 [mcp] -> H9L12_05350 [cheA]

## Genes
* H9L12_04595: chemotaxis protein [K03406]
* H9L12_05350: chemotaxis protein CheA [K03407; EC 2.7.13.3]
* H9L12_05340: response regulator [K03413]
* H9L12_05330: protein-glutamate O-methyltransferase CheR [K00575; EC 2.1.1.80]

Name of this pathway: Bacterial chemotaxis - Sphingomonas rhizophila
KEGG pathway srhi02030
Class: Cellular Processes > Cell motility
